L-arginine degradation via ADI pathway in Terrihabitans soli

Class: Amino-acid degradation. Proteins placed by automatic annotation (unreviewed entries).

Sub-pathway: carbamoyl phosphate from L-arginine
Step 1 of 2: arginine deiminase (EC 3.5.3.6). Genes: arcA (IZ6_17100, A0A6S6QTR1)
  L-arginine + H2O = L-citrulline + NH4(+) [RHEA:19597]
